Protein lipoylation via endogenous pathway in Pelagibacterium halotolerans B2

Class: Protein modification. Proteins placed by automatic annotation (unreviewed entries).

Sub-pathway: protein N(6)-(lipoyl)lysine from octanoyl-[acyl-carrier-protein]
Step 1 of 2: lipoyl(octanoyl) transferase (EC 2.3.1.181). Genes: lipB (KKY_1633, G4RC01)
  octanoyl-[ACP] + L-lysyl-[protein] = N(6)-octanoyl-L-lysyl-[protein] + holo-[ACP] + H(+) [RHEA:17665]
Step 2 of 2: lipoyl synthase (EC 2.8.1.8). Genes: lipA (KKY_1389, G4R8Z4)
  [[Fe-S] cluster scaffold protein carrying a second [4Fe-4S](2+) cluster] + N(6)-octanoyl-L-lysyl-[protein] + 2 oxidized [2Fe-2S]-[ferredoxin] + 2 S-adenosyl-L-methionine + 4 H(+) = [[Fe-S] cluster scaffold protein] + N(6)-[(R)-dihydrolipoyl]-L-lysyl-[protein] + 4 Fe(3+) + 2 hydrogen sulfide + 2 5'-deoxyadenosine + 2 L-methionine + 2 reduced [2Fe-2S]-[ferredoxin] [RHEA:16585]
